Nitrate reduction (assimilation) in Roseovarius bejariae

Class: Nitrogen metabolism. Proteins placed by automatic annotation (unreviewed entries).

Other members. Genes: FDP25_13855 (A0A844CPI6)
